Photosynthesis > photophosphorylation > photosystem II > PS-II complex > component PsbX
Brassica napus, MapMan bin assignment (PLAZA 5.0)

Identifier: 1.1.1.2.12
Parent bin: Photosynthesis > photophosphorylation > photosystem II > PS-II complex

Genes assigned to this bin (4):
C07p09260, A07p06200, A08p09770, A08p09790
